One subsystem of Pantoea_conspicua (RamanLab/Metabolic-Modelling-of-the-ISS-Microbiome), a genome-scale metabolic model of Pantoea conspicua: 4 reactions and 3 genes.
The model file names no subsystems; reactions are grouped by the subsystem or pathway that their identifiers have in BiGG, VMH, KEGG or MetaCyc, so a group may be only a fragment of its pathway.

- NAD + (S)-3-Hydroxybutyryl-CoA <=> NADH + H+ + Acetoacetyl-CoA in the cytosol. (S)-3-Hydroxybutanoyl-CoA:NAD+ oxidoreductase (EC 1.1.1.211, 1.1.1.35), encoded by HA41_RS10955. Rhea 30802; KEGG R01975; MetaNetX MNXR100541.
- 2 Acetyl-CoA <=> CoA + Acetoacetyl-CoA in the cytosol. Acetyl-CoA:acetyl-CoA C-acetyltransferase (EC 2.3.1.9), encoded by HA41_RS12285 and HA41_RS10950. Rhea 21039; KEGG R00238; MetaNetX MNXR95194.
- (S)-3-Hydroxybutyryl-CoA <=> (R)-3-Hydroxybutanoyl-CoA in the cytosol. (S)-3-Hydroxybutanoyl-CoA 3-epimerase (EC 5.1.2.3), encoded by HA41_RS10955. KEGG R03276; MetaNetX MNXR108069.
- (S)-3-Hydroxybutyryl-CoA <=> H2O + Crotonyl-CoA in the cytosol. (S)-3-Hydroxybutanoyl-CoA hydro-lyase (EC 4.2.1.17, 4.2.1.55, 4.2.1.-), encoded by HA41_RS10955. Rhea 26561; KEGG R03026; MetaNetX MNXR97883.

Genes: HA41_RS10955, HA41_RS12285, HA41_RS10950

Subsystem: Fatty Acid Degradation